1,6-anhydro-N-acetylmuramate degradation in Halalkalibacillus sediminis

Class: Amino-sugar metabolism. Proteins placed by automatic annotation (unreviewed entries).

Member: anhydro-N-acetylmuramic acid kinase (EC 2.7.1.170). Genes: anmK (CEY16_08500, A0A2I0QV58)
  1,6-anhydro-N-acetyl-beta-muramate + ATP + H2O = N-acetyl-D-muramate 6-phosphate + ADP + H(+) [RHEA:24952]
